CDP-diacylglycerol biosynthesis I

Organism: Setaria italica
Source: SetariaCyc table of 20230103 (computationally predicted pathway/genome database)

Reactions in order:
1. glycerone phosphate + NAD(P)H + H+ => sn-glycerol 3-phosphate + NAD(P)+ (EC 1.1.1.94; GLYC3PDEHYDROGBIOSYN-RXN)
   no enzyme is linked to this step in the database
2. an acyl-CoA + sn-glycerol 3-phosphate => a 2-lysophosphatidate + coenzyme A (EC 2.3.1.15; RXN-1381)
   enzyme: acyl-CoA:sn-glycerol-3-phosphate 1-O-acyltransferase, encoded by Seita.5G386400, Seita.5G028700, Seita.5G236200, Seita.5G060100, Seita.9G261200, Seita.9G527800, Seita.9G307400, Seita.9G527900, Seita.9G101700, Seita.9G023200, Seita.9G323800, Seita.1G116700, Seita.6G074300, Seita.4G285600, Seita.3G334400, Seita.3G218600, Seita.3G219000, Seita.3G291600, Seita.3G223100, Seita.8G234000, Seita.2G339000
3. an acyl-CoA + a 2-lysophosphatidate => a phosphatidate + coenzyme A (EC 2.3.1.51; RXN-1623)
   enzyme: acyl-CoA:1-acyl-sn-glycerol-3-phosphate 2-O-acyltransferase, encoded by Seita.5G340900, Seita.9G206100, Seita.7G264900, Seita.3G350900, Seita.3G188000, Seita.3G351000, Seita.8G207900, Seita.2G277900
4. CTP + a phosphatidate + H+ => a CDP-diacylglycerol + diphosphate (EC 2.7.7.41; CDPDIGLYSYN-RXN)
   enzyme: CTP:phosphatidate cytidyltransferase, encoded by Seita.5G324600, Seita.1G101700, Seita.8G148200, Seita.2G173800

Genes (33): Seita.5G386400, Seita.5G028700, Seita.5G236200, Seita.5G060100, Seita.9G261200, Seita.9G527800, Seita.9G307400, Seita.9G527900, Seita.9G101700, Seita.9G023200, Seita.9G323800, Seita.1G116700, Seita.6G074300, Seita.4G285600, Seita.3G334400, Seita.3G218600, Seita.3G219000, Seita.3G291600, Seita.3G223100, Seita.8G234000, Seita.2G339000, Seita.5G340900, Seita.9G206100, Seita.7G264900, Seita.3G350900, Seita.3G188000, Seita.3G351000, Seita.8G207900, Seita.2G277900, Seita.5G324600, Seita.1G101700, Seita.8G148200, Seita.2G173800

Identifier: PWY-5667
Synonyms: CDP-diacylglycerol biosynthesis
Pathway class: CDP-diacylglycerol Biosynthesis
Part of: phosphatidylglycerol biosynthesis II (non-plastidic)
Linked pathways: glycerone phosphate -> glycolysis I (from glucose 6-phosphate); a CDP-diacylglycerol -> cardiolipin biosynthesis I -> phosphatidylserine and phosphatidylethanolamine biosynthesis I
Evidence in the reference record: experimental

Summary (from the reference record of this pathway):
Phospholipids are important membrane components. Most of the phospholipids belong to the category of phosphoglycerides. The simplest phosphoglycerides, which are known as phosphatidates, are composed of a glycerol molecule attached to two fatty acids and one phosphate group. The carboxyl group of each fatty acid is esterified to the hydroxyl groups on carbon-1 and carbon-2 of the glycerol molecule, while the phosphate group is attached to carbon-3 by an ester link. Phosphatidates are precursors for many phosphoglycerides found in animals, plants and yeast, including a phosphatidylinositol, a phosphatidylserine, a phosphatidylethanolamine, and a cardiolipin. As part of the synthesis of these phosphoglycerides, either the phosphatidate or the modifying compound need to be activated by CTP. In some cases, the modifying compound is activated, as in the case of choline and ethanolamine, which form CDP-choline and CDP-ethanolamine, respectively. However, in the case of other compounds, such as L-serine and myo-inositol, the phosphatidate is activated first, forming a CDP-diacylglycerol, which then reacts with the modifying compound to form the phosphoglyceride. In plants, this pathway is found in the cytosol. A variant pathway, CDP-diacylglycerol biosynthesis II operates in the plastid and provides the primary source of phosphatidyl glycerol in the plastids. More information can be found in superpathway of phospholipid biosynthesis II (plants).
